EMBL GEMs Magnetofaba australis IT 1: Glyoxylate Metabolism
Organism: Magnetofaba australis IT 1
3 reactions and 1 gene.
The model file names no subsystems; reactions are grouped by the subsystem or pathway that their identifiers have in BiGG, VMH, KEGG or MetaCyc, so a group may be only a fragment of its pathway.

1. Glyoxalate carboligase (GLXCL), EC 4.1.1.47
   2 Glyoxylate + H+ → 2-Hydroxy-3-oxopropanoate + CO2  (cytosol)

2. Glycerate kinase (GLYCK), EC 2.7.1.31
   ATP + (R)-Glycerate → 3-Phospho-D-glycerate + ADP + H+  (cytosol)

3. Glycolate dehydrogenase (NAD) (GLYCLTDx), EC 1.1.1.79
   Glyoxylate + H+ + NADH → Glycolate + NAD+  (cytosol)
   Genes: WP_085446867.1